L-methionine biosynthesis via de novo pathway in Flavobacterium bomense

Class: Amino-acid biosynthesis. Proteins placed by automatic annotation (unreviewed entries).

Sub-pathway: L-homocysteine from O-succinyl-L-homoserine
Step 1 of 1. Genes: metZ (EKL98_13530, A0A3S0PU71)
  O-succinyl-L-homoserine + hydrogen sulfide = L-homocysteine + succinate [RHEA:27826]

Sub-pathway: L-homoserine from L-aspartate
Step 1 of 3: aspartate kinase (EC 2.7.2.4). Genes: EKL98_02450 (A0A3S0MGP2)
  L-aspartate + ATP = 4-phospho-L-aspartate + ADP [RHEA:23776]
Step 1 of 3: aspartate kinase (EC 2.7.2.4); homoserine dehydrogenase (EC 1.1.1.3). Genes: EKL98_07755 (A0A432CMN1)
  L-aspartate + ATP = 4-phospho-L-aspartate + ADP [RHEA:23776]
  L-homoserine + NAD(+) = L-aspartate 4-semialdehyde + NADH + H(+) [RHEA:15757]
  L-homoserine + NADP(+) = L-aspartate 4-semialdehyde + NADPH + H(+) [RHEA:15761]
Step 2 of 3: aspartate-semialdehyde dehydrogenase (EC 1.2.1.11). Genes: asd (EKL98_09560, A0A432CM46)
  L-aspartate 4-semialdehyde + phosphate + NADP(+) = 4-phospho-L-aspartate + NADPH + H(+) [RHEA:24284]

Sub-pathway: L-methionine from L-homocysteine (MetH route)
Step 1 of 1: methionine synthase (EC 2.1.1.13). Genes: metH (EKL98_13455, A0A3S0PG86)
  (6S)-5-methyl-5,6,7,8-tetrahydrofolate + L-homocysteine = (6S)-5,6,7,8-tetrahydrofolate + L-methionine [RHEA:11172]
